Myo-inositol biosynthesis in Urocolius indicus

Class: Polyol metabolism. Proteins placed by automatic annotation (unreviewed entries).

Sub-pathway: myo-inositol from D-glucose 6-phosphate
Step 1 of 2: inositol-3-phosphate synthase (EC 5.5.1.4). Genes: Isyna1a (UROIND_R14706, A0A852L7Y6)
  D-glucose 6-phosphate = 1D-myo-inositol 3-phosphate [RHEA:10716]
Step 2 of 2: inositol-phosphate phosphatase (EC 3.1.3.25). Genes: Impa2 (UROIND_R12419, A0A852KS12)
  a myo-inositol phosphate + H2O = myo-inositol + phosphate [RHEA:24056]

Not placed at a step:
Other members. Genes: Impa1 (UROIND_R03086, A0A852KAH5)
